Organism: Trichinella spiralis. Proteins placed by automatic annotation (unreviewed entries).

Member: fructose-bisphosphatase (EC 3.1.3.11). Genes: Fbp2 (T01_1797, E5SAK2)
  beta-D-fructose 1,6-bisphosphate + H2O = beta-D-fructose 6-phosphate + phosphate [RHEA:11064]
Member: triose-phosphate isomerase (EC 5.3.1.1). Genes: tpi-1 (T01_5658, E5SS61)
  D-glyceraldehyde 3-phosphate = dihydroxyacetone phosphate [RHEA:18585]

Pathway: gluconeogenesis (carbohydrate biosynthesis) in Trichinella spiralis.
